MapMan bin: RNA processing > RNA homeostasis > mRNA deadenylation-dependent decay > mRNA deadenylation > CCR4-NOT complex > E3 ubiquitin ligase component NOT4
Species: Solanum lycopersicum
Database: MapMan bin assignment (MapMan store resource 539)
Identifier: 16.4.3.1.2.6
Parent bin: RNA processing > RNA homeostasis > mRNA deadenylation-dependent decay > mRNA deadenylation > CCR4-NOT complex

Genes assigned to this bin (4):
- LOC101247127 (uncharacterized LOC101247127)
- LOC101251877 (uncharacterized LOC101251877)
- LOC101252746 (endochitinase A-like)
- LOC101257555 (uncharacterized LOC101257555)
